A KEGG organism pathway
Organism: Anolis carolinensis (green anole) (Eukaryotes > Animals > Reptiles > Squamata)
Genes are placed on KEGG's reference pathway by orthology. The organism may not use every step.

Genes:
* ngfr (100552995): tumor necrosis factor receptor superfamily member 16 [K02583]
* 103282716: tumor necrosis factor receptor superfamily member 16 [K02583]
* chrna1 (100557909): nicotinic acetylcholine receptor alpha-1 [K04803]
* ncam2 (100554614): neural cell adhesion molecule 2 [K06491]
* ncam1 (100559088): neural cell adhesion molecule 1 [K06491]
* 107982279: hepatic lectin-like [K06563]
* 103281951: asialoglycoprotein receptor 1 [K10063]
* 103282457: asialoglycoprotein receptor 1 [K10063]
* npc1 (100561824): Niemann-Pick C1 protein [K12385]

This pathway is Virion - Ebolavirus, Lyssavirus and Morbillivirus - Anolis carolinensis (green anole).
KEGG pathway acs03265
Class: Genetic Information Processing > Information processing in viruses
